Organism: Caballeronia ptereochthonis. Proteins placed by automatic annotation (unreviewed entries).

Sub-pathway: CMP-3-deoxy-D-manno-octulosonate from 3-deoxy-D-manno-octulosonate and CTP
Step 1 of 1: 3-deoxy-manno-octulosonate cytidylyltransferase (EC 2.7.7.38). Genes: kdsB (AWB83_03174, A0A158BEX2)
  3-deoxy-alpha-D-manno-oct-2-ulosonate + CTP = CMP-3-deoxy-beta-D-manno-octulosonate + diphosphate [RHEA:23448]

Pathway: CMP-3-deoxy-D-manno-octulosonate biosynthesis (nucleotide-sugar biosynthesis) in Caballeronia ptereochthonis.
